One subsystem of EMBL GEMs Gluconacetobacter diazotrophicus PA1 5, a genome-scale metabolic model of Gluconacetobacter diazotrophicus PA1 5: 16 reactions and 13 genes.
The model file names no subsystems; reactions are grouped by the subsystem or pathway that their identifiers have in BiGG, VMH, KEGG or MetaCyc, so a group may be only a fragment of its pathway.

1. Allantoate amidinohydrolase  reversible, EC 3.5.3.4
   Allantoate + H2O <=> (-)-Ureidoglycolate + Urea  (cytosol)
   Genes: GDIA_RS11490

2. Phosphoribosylpyrophosphate synthetase, EC 2.7.6.1
   ATP + Alpha-D-Ribose 5-phosphate <=> AMP + H+ + 5-Phospho-alpha-D-ribose 1-diphosphate  (cytosol)
   Genes: GDIA_RS05415

3. ATP phosphoribosyltransferase, EC 2.4.2.17
   ATP + 5-Phospho-alpha-D-ribose 1-diphosphate => Diphosphate + 1-(5-Phosphoribosyl)-ATP  (cytosol)
   Genes: hisG

4. Phosphoribosyl-ATP pyrophosphatase, EC 3.6.1.31
   H2O + 1-(5-Phosphoribosyl)-ATP => H+ + Diphosphate + 1-(5-Phosphoribosyl)-AMP  (cytosol)
   Genes: GDIA_RS08140 or hisI

5. Phosphoribosyl-AMP cyclohydrolase, EC 3.5.4.19
   H2O + 1-(5-Phosphoribosyl)-AMP => 1-(5-Phosphoribosyl)-5-[(5-phosphoribosylamino)methylideneamino]imidazole-4-carboxamide  (cytosol)
   Genes: hisI

6. 1-(5-phosphoribosyl)-5-[(5-phosphoribosylamino)methylideneamino)imidazole-4-carboxamide isomerase, EC 5.3.1.16
   1-(5-Phosphoribosyl)-5-[(5-phosphoribosylamino)methylideneamino]imidazole-4-carboxamide <=> 5-[(5-phospho-1-deoxyribulos-1-ylamino)methylideneamino]-1-(5-phosphoribosyl)imidazole-4-carboxamide  (cytosol)
   Genes: hisA

7. Imidazole-glycerol-3-phosphate synthase, EC 4.1.3.-
   L-Glutamine + 5-[(5-phospho-1-deoxyribulos-1-ylamino)methylideneamino]-1-(5-phosphoribosyl)imidazole-4-carboxamide => 5-Amino-1-(5-Phospho-D-ribosyl)imidazole-4-carboxamide + D-erythro-1-(Imidazol-4-yl)glycerol 3-phosphate + L-Glutamate + H+  (cytosol)
   Genes: hisF

8. Imidazoleglycerol-phosphate dehydratase, EC 4.2.1.19
   D-erythro-1-(Imidazol-4-yl)glycerol 3-phosphate => H2O + 3-(Imidazol-4-yl)-2-oxopropyl phosphate  (cytosol)
   Genes: hisB

9. Histidinol-phosphate transaminase, EC 2.6.1.9
   L-Glutamate + 3-(Imidazol-4-yl)-2-oxopropyl phosphate => 2-Oxoglutarate + L-Histidinol phosphate  (cytosol)
   Genes: hisC

10. Histidinol-phosphatase, EC 3.1.3.15
   H2O + L-Histidinol phosphate => L-Histidinol + Phosphate  (cytosol)
   Genes: GDIA_RS17155

11. Histidinol dehydrogenase, EC 1.1.1.23
   H2O + L-Histidinol + 2 NAD+ => 3 H+ + L-Histidine + 2 NADH  (cytosol)
   Genes: hisD

12. Histidase r, EC 4.3.1.3
   L-Histidine => Ammonium + Urocanate  (cytosol)
   Genes: hutH

13. Urocanase, EC 4.2.1.49
   H2O + Urocanate => 4-Imidazolone-5-propanoate  (cytosol)

14. Imidazolonepropionase, EC 3.5.2.7
   H2O + 4-Imidazolone-5-propanoate => H+ + N-Formimidoyl-L-glutamate  (cytosol)

15. FORGLUIH, EC 3.5.3.13
   2 H+ + H2O + N-Formimidoyl-L-glutamate => Ammonia + N-Formyl-L-glutamate  (cytosol)

16. N-Formyl-L-glutamate amidohydrolase, EC 3.5.1.68
   H2O + N-Formyl-L-glutamate => Formate + L-Glutamate + 2 H+  (cytosol)
   Genes: GDIA_RS16940

Genes: GDIA_RS11490, hisG, hutH, hisD, GDIA_RS17155, hisC, hisF, hisB, GDIA_RS16940, hisI, GDIA_RS08140, hisA, GDIA_RS05415

Subsystem: Histidine metabolism